A KEGG organism pathway
Organism: Paenibacillus durus (Prokaryotes > Bacteria > Bacilli > Paenibacillus)
Projected from a reference pathway through KEGG orthologs, so not all of it need apply to this organism.

Reaction sequence 1 (genes listed for only part of it)
Step 1: Nitrate => Nitrite. Reaction R00791 or R00794 or R00796 or R00798. No gene is listed for this step.
Step 2: Nitrite => Ammonia. Ammonia + 2 H2O + 6 Oxidized ferredoxin <=> Nitrite + 6 Reduced ferredoxin + 6 H+ (R00790, EC 1.7.7.1). Catalysed by ferredoxin-nitrite reductase: PDUR_24960. Alternatively: Ammonia + 3 NAD+ + 2 H2O <=> Nitrite + 3 NADH + 3 H+ (R00787, EC 1.7.1.4). Catalysed by nitrite reductase [NAD(P)H] small subunit: PDUR_13450, PDUR_18590; nitrite reductase [NAD(P)H] large subunit: PDUR_13445, PDUR_18595. Alternatively: Ammonia + 3 NADP+ + 2 H2O <=> Nitrite + 3 NADPH + 3 H+ (R00789, EC 1.7.1.4). Catalysed by nitrite reductase [NAD(P)H] small subunit: PDUR_13450, PDUR_18590; nitrite reductase [NAD(P)H] large subunit: PDUR_13445, PDUR_18595.

Further reactions
* Nitrogen => Ammonia. 16 ATP + Nitrogen + 8 Reduced ferredoxin + 8 H+ + 16 H2O <=> 16 Orthophosphate + 16 ADP + 8 Oxidized ferredoxin + 2 Ammonia + Hydrogen (R05185, EC 1.18.6.1). Catalysed by nitrogenase molybdenum-iron protein alpha chain: PDUR_05245, PDUR_13305, PDUR_14580, PDUR_15995, PDUR_21160; nitrogenase iron protein NifH: nifH (PDUR_06415), PDUR_13315, nifH (PDUR_21165), nifH (PDUR_23005), PDUR_23480; nitrogenase molybdenum-iron protein beta chain: PDUR_05240, PDUR_11850, PDUR_13300, PDUR_14575, PDUR_15990, PDUR_21155.
* Nitrogen => Ammonia. 12 Reduced ferredoxin + 12 H+ + Nitrogen + 40 ATP + 40 H2O <=> 12 Oxidized ferredoxin + 3 Hydrogen + 2 Ammonia + 40 ADP + 40 Orthophosphate (R12084, EC 1.18.6.2). Catalysed by vanadium-dependent nitrogenase alpha chain: PDUR_11790; vanadium-dependent nitrogenase beta chain: PDUR_11800; vanadium nitrogenase delta subunit: PDUR_11795; vanadium nitrogenase iron protein: nifH (PDUR_11785).
* Ammonia => L-Glutamine. ATP + L-Glutamate + Ammonia <=> ADP + Orthophosphate + L-Glutamine (R00253, EC 6.3.1.2). Catalysed by glutamine synthetase: PDUR_09450, PDUR_15750.
* L-Glutamate <=> Ammonia. L-Glutamate + NADP+ + H2O <=> 2-Oxoglutarate + Ammonia + NADPH + H+ (R00248, EC 1.4.1.13). Catalysed by glutamate synthase (NADPH) large chain: PDUR_06195; glutamate synthase (NADPH) small chain: PDUR_01655, PDUR_15590.
* L-Glutamine => L-Glutamate. 2 L-Glutamate + NADP+ <=> L-Glutamine + 2-Oxoglutarate + NADPH + H+ (R00114, EC 1.4.1.13). Catalysed by glutamate synthase (NADPH) large chain: PDUR_06195; glutamate synthase (NADPH) small chain: PDUR_01655, PDUR_15590.
* CO2 => HCO3-. HCO3- + H+ <=> CO2 + H2O (R10092, EC 4.2.1.1). Catalysed by carbonic anhydrase: PDUR_16770; carbonic anhydrase: PDUR_10430.
* Hydroxylamine => Ammonia. Ammonia + NAD+ + H2O <=> Hydroxylamine + NADH + H+ (R00143, EC 1.7.99.1). Catalysed by hydroxylamine reductase: PDUR_26550.

Other genes on the map
* PDUR_14475: major facilitator transporter [K02575]

This pathway is Nitrogen metabolism - Paenibacillus durus.
KEGG pathway pdu00910
Class: Metabolism > Energy metabolism

Modules complete in this genome
* Nitrogen fixation, nitrogen => ammonia (M00175)
